Organism: Ideonella livida. Proteins placed by automatic annotation (unreviewed entries).

Sub-pathway: 2-hydroxy-3-oxobutyl phosphate from D-ribulose 5-phosphate
Step 1 of 1: 3,4-dihydroxy-2-butanone-4-phosphate synthase (EC 4.1.99.12). Genes: ribB (G3A44_06145, A0A7C9PGD0)
  D-ribulose 5-phosphate = (2S)-2-hydroxy-3-oxobutyl phosphate + formate + H(+) [RHEA:18457]

Sub-pathway: 5-amino-6-(D-ribitylamino)uracil from GTP
Step 1 of 4: GTP cyclohydrolase II (EC 3.5.4.25). Genes: ribA (G3A44_20710, A0A7C9PJJ3)
  GTP + 4 H2O = 2,5-diamino-6-hydroxy-4-(5-phosphoribosylamino)-pyrimidine + formate + 2 phosphate + 3 H(+) [RHEA:23704]
Step 2 of 4: diaminohydroxyphosphoribosylaminopyrimidine deaminase (EC 3.5.4.26); 5-amino-6-(5-phosphoribosylamino)uracil reductase (EC 1.1.1.193). Genes: ribD (G3A44_13375, A0A7C9PHK1)
  2,5-diamino-6-hydroxy-4-(5-phosphoribosylamino)-pyrimidine + H2O + H(+) = 5-amino-6-(5-phospho-D-ribosylamino)uracil + NH4(+) [RHEA:21868]
  5-amino-6-(5-phospho-D-ribitylamino)uracil + NADP(+) = 5-amino-6-(5-phospho-D-ribosylamino)uracil + NADPH + H(+) [RHEA:17845]

Sub-pathway: riboflavin from 2-hydroxy-3-oxobutyl phosphate and 5-amino-6-(D-ribitylamino)uracil
Step 1 of 2: 6,7-dimethyl-8-ribityllumazine synthase (EC 2.5.1.78). Genes: ribH (G3A44_06150, A0A7C9PFQ3)
  (2S)-2-hydroxy-3-oxobutyl phosphate + 5-amino-6-(D-ribitylamino)uracil = 6,7-dimethyl-8-(1-D-ribityl)lumazine + phosphate + 2 H2O + H(+) [RHEA:26152]

Pathway: riboflavin biosynthesis (cofactor biosynthesis) in Ideonella livida.
